Organism: Bacterioplanes sanyensis NV9, genome GCF_002237535.1 (Gammaproteobacteria); 9 of 10 orthologous groups of one pathway present.

- PyrB, Asparta (COG0540; Hte carbamoyltransferase, catalytic subunit): CHH28_RS05470 (WP_094059367.1, 326 aa)
- AllB, Dihydroorotase (COG0044; EC 3.5.2.3): CHH28_RS05465 (WP_094059366.1, 420 aa)
  (S)-dihydroorotate + H2O = N-carbamoyl-L-aspartate + H(+)
- PyrD, Dihydroorotate dehydrogenase (COG0167; EC 1.3.5.2): CHH28_RS13465 (WP_094060794.1, 343 aa)
  (S)-dihydroorotate + a quinone = orotate + a quinol
- PyrE, Orotate phosphoribosyltransferase (COG0461; EC 2.4.2.10): CHH28_RS01130 (WP_199243965.1, 174 aa), CHH28_RS03030 (WP_094061966.1, 214 aa)
  orotidine 5'-phosphate + diphosphate = orotate + 5-phospho-alpha-D-ribose 1-diphosphate
- PyrF, Orotidine-5'-phosphate decarboxylase (COG0284; EC 4.1.1.23): CHH28_RS17615 (WP_094061551.1, 236 aa)
  orotidine 5'-phosphate + H(+) = UMP + CO2
- Adk, Adenylate kinase (COG0563; EC 2.7.4.3): CHH28_RS11200 (WP_094060390.1, 217 aa), CHH28_RS11930 (WP_094060522.1, 174 aa)
  AMP + ATP = 2 ADP
- PyrH, Uridylate kinase (COG0528; EC 2.7.4.22): CHH28_RS11455 (WP_094060434.1, 244 aa)
  UMP + ATP = UDP + ADP
- Ndk, Nucleoside diphosphate kinase (COG0105; EC 2.7.4.6): CHH28_RS11280 (WP_094060404.1, 141 aa)
  (1) a ribonucleoside 5'-diphosphate + ATP = a ribonucleoside 5'-triphosphate + ADP. (2) a 2'-deoxyribonucleoside 5'-diphosphate + ATP = a 2'-deoxyribonucleoside 5'-triphosphate + ADP
- PyrG, CTP synthase (UTP-ammonia lyase) (COG0504; EC 6.3.4.2): CHH28_RS08725 (WP_094059947.1, 541 aa)
  UTP + L-glutamine + ATP + H2O = CTP + L-glutamate + ADP + phosphate + 2 H(+)
Not found in this genome: PyrC (COG0418)

Pathway or system: Pyrimidine biosynthesis.
